Pathway: Chloroalkane and chloroalkene degradation - Prosthecochloris sp. GSB1
KEGG pathway pros00625
Organism: Prosthecochloris sp. GSB1 (Prokaryotes > Bacteria > Chlorobiota > Prosthecochloris)
Derived from the reference map by orthology, which does not show that the pathway is active here.
Class: Metabolism > Xenobiotics biodegradation and metabolism

Reactions
* Chloroacetaldehyde => Chloroacetic acid. Chloroacetaldehyde + NAD+ + H2O <=> Chloroacetic acid + NADH + H+ (R05286, EC 1.2.1.3). Catalysed by aldehyde dehydrogenase (NAD+): CHL67_08365, CHL67_10200.
* Chloroacetic acid => Glycolate. Chloroacetic acid + H2O <=> Glycolate + Hydrochloric acid (R05287, EC 3.8.1.2). Catalysed by 2-haloacid dehalogenase: CHL67_10660.
* trans-3-Chloro-2-propene-1-ol => trans-3-Chloroallyl aldehyde. trans-3-Chloro-2-propene-1-ol + NAD+ <=> trans-3-Chloroallyl aldehyde + NADH + H+ (R05233, EC 1.1.1.1). Catalysed by alcohol dehydrogenase, propanol-preferring: CHL67_04450.
* trans-3-Chloroallyl aldehyde => trans-3-Chloroacrylic acid. trans-3-Chloroallyl aldehyde + H2O <=> trans-3-Chloroacrylic acid + 2 H+ (R05237, EC 1.2.1.3). Catalysed by aldehyde dehydrogenase (NAD+): CHL67_08365, CHL67_10200.
* cis-3-Chloro-2-propene-1-ol => cis-3-Chloroallyl aldehyde. cis-3-Chloro-2-propene-1-ol + NAD+ <=> cis-3-Chloroallyl aldehyde + NADH + H+ (R05234, EC 1.1.1.1). Catalysed by alcohol dehydrogenase, propanol-preferring: CHL67_04450.
* cis-3-Chloroallyl aldehyde => cis-3-Chloroacrylic acid. cis-3-Chloroallyl aldehyde + H2O <=> cis-3-Chloroacrylic acid + 2 H+ (R05238, EC 1.2.1.3). Catalysed by aldehyde dehydrogenase (NAD+): CHL67_08365, CHL67_10200.
* Acetylene => Ethylene. Acetylene + Reduced ferredoxin + 2 H+ + ATP + H2O <=> Ethylene + Oxidized ferredoxin + ADP + Orthophosphate (R05496, EC 1.18.6.1). Catalysed by nitrogenase molybdenum-iron protein alpha chain: nifD (CHL67_07910); nitrogenase iron protein NifH: nifH (CHL67_07895); nitrogenase molybdenum-iron protein beta chain: nifK (CHL67_07915).

Compounds on the reference map, across all species
CO2; Acetyl-CoA; Glyoxylate; Formate; Formaldehyde; Acetaldehyde; Glycolate; Oxalate; 3-Oxopropanoate; CO; Ethylene glycol; Acetylene; Dichloromethane; Ethylene; Ethylene oxide; trans-1,3-Dichloropropene; cis-1,3-Dichloropropene; trans-3-Chloro-2-propene-1-ol; cis-3-Chloro-2-propene-1-ol; trans-3-Chloroallyl aldehyde; trans-3-Chloroacrylic acid; cis-3-Chloroacrylic acid; 1,2-Dichloroethane; 2-Chloroethanol; Chloroacetaldehyde; Chloroacetic acid; Tetrachloroethene; Trichloroethene; trans-1,2-Dichloroethene; cis-1,2-Dichloroethene; Vinyl chloride; Trichloroethanol; TCE epoxide; Dichloroacetate; Trichloroacetate; Chloral; cis-3-Chloroallyl aldehyde; 1,1,1-Trichloroethane; 1,1-Dichloroethane; Chloroethane; Chloroethylene oxide; 2-Hydroxyethyl-CoM; 2-Chloro-2-hydroxyethyl-CoM

Related pathways
* Pyruvate metabolism; Glyoxylate and dicarboxylate metabolism; Methane metabolism
